Pentose and glucuronate interconversions in Dysgonomonas mossii DSM 22836
Subsystem of AGORA2 Dysgonomonas mossii DSM 22836, a genome-scale metabolic model of Dysgonomonas mossii DSM 22836, version 2.01. It holds 11 reactions and 11 genes.

- D-ribulose 5-phosphate(2-) <-> D-Arabinose 5-phosphate in the cytosol. arabinose-5-phosphate isomerase (EC 5.3.1.13), encoded by HMPREF9456_RS01270.
- L-arabinitol + NADP+ <-> L-arabinose + H+ + NADPH in the cytosol. L-arabinitol:NADP oxidoreductase (EC 1.1.1.21), encoded by HMPREF9456_RS01325.
- L-arabinose <-> L-Ribulose in the cytosol. L-arabinose isomerase (EC 5.3.1.4), encoded by araA.
- D-glucuronate <-> D-Fructuronate in the cytosol. glucuronate isomerase (D-glucuronate) (EC 5.3.1.12), encoded by uxaC.
- D-Mannonate + NAD+ <-> D-Fructuronate + H+ + NADH in the cytosol. Mannonate oxidoreductase (EC 1.1.1.57), encoded by HMPREF9456_RS11265 or HMPREF9456_RS08550.
- D-Galacturonate <-> D-Tagaturonate in the cytosol. glucuronate isomerase (D-galacturonate) (EC 5.3.1.12), encoded by uxaC.
- D-Mannonate -> 2-Dehydro-3-deoxy-D-gluconate + H2O in the cytosol. D-mannonate hydrolyase (EC 4.2.1.8), encoded by uxuA or uxuA.
- 2-Dehydro-3-deoxy-D-gluconate + ATP -> 2-Dehydro-3-deoxy-D-gluconate 6-phosphate + ADP + H+ in the cytosol. 2-dehydro-3-deoxygluconokinase (EC 2.7.1.178, 2.7.1.45), encoded by HMPREF9456_RS12615.
- L-Ribulose 5-phosphate <-> D-xylulose 5-phosphate(2-) in the cytosol. L-ribulose-phosphate 4-epimerase (EC 5.1.3.4), encoded by araD.
- ATP + L-xylulose <-> ADP + H+ + L-Xylulose 1-phosphate in the cytosol. Rhamnulokinase (EC 2.7.1.5), encoded by HMPREF9456_RS03915.
- aldehydo-D-xylose <-> D-xylulose in the cytosol. xylose isomerase (EC 5.3.1.5), encoded by xylA.

Genes: HMPREF9456_RS01270, HMPREF9456_RS01325, araA, HMPREF9456_RS12615, uxaC, HMPREF9456_RS11265, HMPREF9456_RS08550, uxuA, araD, HMPREF9456_RS03915, xylA